One subsystem of 16bestgem Ascophyllum nodosum MALE, a genome-scale metabolic model of Ascophyllum nodosum: 3 reactions and 3 genes.

1. Chorismate pyruvatemutase
   chorismate <-> prephenate  (cytosol)
   Genes: A_nodosum_M_contig793_20_1

2. L-Aspartate:2-oxoglutarate aminotransferase
   oxaloacetate + L-arogenate <-> prephenate + L-aspartate  (cytosol)
   Genes: (A_nodosum_M_contig356_43_2) or (A_nodosum_M_contig304_73_1)

3. L-arogenate:2-oxoglutarate aminotransferase
   L-arogenate + 2-oxoglutarate <-> prephenate + L-glutamate  (cytosol)
   Genes: (A_nodosum_M_contig304_73_1) or (A_nodosum_M_contig356_43_2)

Subsystem: L-tyrosine biosynthesis III